# gdf1
Organism: Xenopus tropicalis

Receptors in cell-cell communication lists:
- acvr1b: listed by ConnectomeDB2025; inferred from the human pair; PMID 17936261
- acvr1c: listed by ConnectomeDB2025; inferred from the human pair; PMID 18480259
- acvr2a: listed by ConnectomeDB2025; inferred from the human pair; PMID 17936261
- acvr2b: listed by ConnectomeDB2025; inferred from the human pair; PMID 17936261